N(7)-methylguanine-tRNA biosynthesis in Pseudoxanthomonas taiwanensis J19

Class: tRNA modification. Proteins placed by automatic annotation (unreviewed entries).

Member: tRNA (guanine(46)-N(7))-methyltransferase (EC 2.1.1.33). Genes: trmB (L613_000700000510, A0A562D5F0)
  guanosine(46) in tRNA + S-adenosyl-L-methionine = N(7)-methylguanosine(46) in tRNA + S-adenosyl-L-homocysteine [RHEA:42708]
